One subsystem of EMBL GEMs Desulfovibrio putealis DSM 16056, a genome-scale metabolic model of Desulfovibrio putealis DSM 16056: 116 reactions and 42 genes.
The model file names no subsystems; reactions are grouped by the subsystem or pathway that their identifiers have in BiGG, VMH, KEGG or MetaCyc, so a group may be only a fragment of its pathway.

1. 3-oxoacyl-[acyl-carrier-protein] reductase (n-C4:0), EC 1.1.1.100
   Acetoacetyl-ACP + H+ + Nicotinamide adenine dinucleotide phosphate - reduced ⇌ (3R)-3-Hydroxyacyl-[acyl-carrier protein] + Nicotinamide adenine dinucleotide phosphate  (cytosol)
   Genes: WP_027189460.1 or WP_027191605.1 or WP_027191694.1

2. 3-hydroxyacyl-[acyl-carrier-protein] dehydratase (n-C4:0), EC 4.2.1.58
   (3R)-3-Hydroxyacyl-[acyl-carrier protein] → But-2-enoyl-[acyl-carrier protein] + H2O  (cytosol)
   Genes: WP_027191677.1

3. Enoyl-[acyl-carrier-protein] reductase (NADH) (n-C4:0), EC 2.3.1.-
   But-2-enoyl-[acyl-carrier protein] + H+ + Nicotinamide adenine dinucleotide - reduced → Butyryl-ACP (n-C4:0ACP) + Nicotinamide adenine dinucleotide  (cytosol)
   Genes: WP_027189928.1

4. 3-oxoacyl-[acyl-carrier-protein] synthase (n-C6:0), EC 2.3.1.86
   Butyryl-ACP (n-C4:0ACP) + H+ + Malonyl-[acyl-carrier protein] → 3-Oxohexanoyl-[acyl-carrier protein] + Acyl carrier protein + CO2  (cytosol)
   Genes: WP_027189458.1 or WP_027189461.1

5. 3-oxoacyl-[acyl-carrier-protein] reductase (n-C6:0), EC 2.3.1.86
   3-Oxohexanoyl-[acyl-carrier protein] + H+ + Nicotinamide adenine dinucleotide phosphate - reduced ⇌ (R)-3-Hydroxyhexanoyl-[acyl-carrier protein] + Nicotinamide adenine dinucleotide phosphate  (cytosol)
   Genes: WP_027189460.1 or WP_027191605.1 or WP_027191694.1

6. 3-hydroxyacyl-[acyl-carrier-protein] dehydratase (n-C6:0), EC 4.2.1.59
   (R)-3-Hydroxyhexanoyl-[acyl-carrier protein] → H2O + Trans-Hex-2-enoyl-[acyl-carrier protein]  (cytosol)
   Genes: WP_027191677.1

7. Enoyl-[acyl-carrier-protein] reductase (NADH) (n-C6:0), EC 2.3.1.-
   H+ + Nicotinamide adenine dinucleotide - reduced + Trans-Hex-2-enoyl-[acyl-carrier protein] → Hexanoyl-ACP (n-C6:0ACP) + Nicotinamide adenine dinucleotide  (cytosol)
   Genes: WP_027189928.1

8. 3-oxoacyl-[acyl-carrier-protein] synthase (n-C8:0), EC 2.3.1.86
   H+ + Hexanoyl-ACP (n-C6:0ACP) + Malonyl-[acyl-carrier protein] → 3-Oxooctanoyl-[acyl-carrier protein] + Acyl carrier protein + CO2  (cytosol)
   Genes: WP_027189458.1 or WP_027189461.1

9. 3-oxoacyl-[acyl-carrier-protein] reductase (n-C8:0), EC 2.3.1.86
   3-Oxooctanoyl-[acyl-carrier protein] + H+ + Nicotinamide adenine dinucleotide phosphate - reduced ⇌ (R)-3-Hydroxyoctanoyl-[acyl-carrier protein] + Nicotinamide adenine dinucleotide phosphate  (cytosol)
   Genes: WP_027189460.1 or WP_027191605.1 or WP_027191694.1

10. 3-hydroxyacyl-[acyl-carrier-protein] dehydratase (n-C8:0), EC 4.2.1.59
   (R)-3-Hydroxyoctanoyl-[acyl-carrier protein] → H2O + Trans-Oct-2-enoyl-[acyl-carrier protein]  (cytosol)
   Genes: WP_027191677.1

11. Enoyl-[acyl-carrier-protein] reductase (NADH) (n-C8:0), EC 2.3.1.-
   H+ + Nicotinamide adenine dinucleotide - reduced + Trans-Oct-2-enoyl-[acyl-carrier protein] → Nicotinamide adenine dinucleotide + Octanoyl-ACP (n-C8:0ACP)  (cytosol)
   Genes: WP_027189928.1

12. 3-oxoacyl-[acyl-carrier-protein] synthase (n-C10:0), EC 2.3.1.86
   H+ + Malonyl-[acyl-carrier protein] + Octanoyl-ACP (n-C8:0ACP) → 3-Oxodecanoyl-[acyl-carrier protein] + Acyl carrier protein + CO2  (cytosol)
   Genes: WP_027189458.1 or WP_027189461.1

13. 3-oxoacyl-[acyl-carrier-protein] reductase (n-C10:0), EC 2.3.1.86
   3-Oxodecanoyl-[acyl-carrier protein] + H+ + Nicotinamide adenine dinucleotide phosphate - reduced ⇌ (R)-3-Hydroxydecanoyl-[acyl-carrier protein] + Nicotinamide adenine dinucleotide phosphate  (cytosol)
   Genes: WP_027189460.1 or WP_027191605.1 or WP_027191694.1

14. 3-hydroxyacyl-[acyl-carrier-protein] dehydratase (n-C10:0), EC 4.2.1.59
   (R)-3-Hydroxydecanoyl-[acyl-carrier protein] → H2O + Trans-Dec-2-enoyl-[acyl-carrier protein]  (cytosol)
   Genes: WP_027191677.1

15. Enoyl-[acyl-carrier-protein] reductase (NADH) (n-C10:0), EC 2.3.1.-
   H+ + Nicotinamide adenine dinucleotide - reduced + Trans-Dec-2-enoyl-[acyl-carrier protein] → Decanoyl-ACP (n-C10:0ACP) + Nicotinamide adenine dinucleotide  (cytosol)
   Genes: WP_027189928.1

16. 3-oxoacyl-[acyl-carrier-protein] synthase (n-C12:0), EC 2.3.1.86
   Decanoyl-ACP (n-C10:0ACP) + H+ + Malonyl-[acyl-carrier protein] → 3-Oxododecanoyl-[acyl-carrier protein] + Acyl carrier protein + CO2  (cytosol)
   Genes: WP_027189458.1 or WP_027189461.1

17. 3-oxoacyl-[acyl-carrier-protein] reductase (n-C12:0), EC 2.3.1.86
   3-Oxododecanoyl-[acyl-carrier protein] + H+ + Nicotinamide adenine dinucleotide phosphate - reduced ⇌ (R)-3-Hydroxydodecanoyl-[acyl-carrier protein] + Nicotinamide adenine dinucleotide phosphate  (cytosol)
   Genes: WP_027189460.1 or WP_027191605.1 or WP_027191694.1

18. 3-hydroxyacyl-[acyl-carrier-protein] dehydratase (n-C12:0), EC 4.2.1.59
   (R)-3-Hydroxydodecanoyl-[acyl-carrier protein] → H2O + Trans-Dodec-2-enoyl-[acyl-carrier protein]  (cytosol)
   Genes: WP_027191677.1

19. Enoyl-[acyl-carrier-protein] reductase (NADH) (n-C12:0), EC 2.3.1.-
   H+ + Nicotinamide adenine dinucleotide - reduced + Trans-Dodec-2-enoyl-[acyl-carrier protein] → Dodecanoyl-ACP (n-C12:0ACP) + Nicotinamide adenine dinucleotide  (cytosol)
   Genes: WP_027189928.1

20. 3-oxoacyl-[acyl-carrier-protein] synthase (n-C14:0), EC 2.3.1.86
   Dodecanoyl-ACP (n-C12:0ACP) + H+ + Malonyl-[acyl-carrier protein] → 3-Oxotetradecanoyl-[acyl-carrier protein] + Acyl carrier protein + CO2  (cytosol)
   Genes: WP_027189458.1 or WP_027189461.1

21. 3-oxoacyl-[acyl-carrier-protein] reductase (n-C14:0), EC 2.3.1.86
   3-Oxotetradecanoyl-[acyl-carrier protein] + H+ + Nicotinamide adenine dinucleotide phosphate - reduced ⇌ (R)-3-Hydroxytetradecanoyl-[acyl-carrier protein] + Nicotinamide adenine dinucleotide phosphate  (cytosol)
   Genes: WP_027189460.1 or WP_027191605.1 or WP_027191694.1

22. 3-hydroxyacyl-[acyl-carrier-protein] dehydratase (n-C14:0), EC 4.2.1.59
   (R)-3-Hydroxytetradecanoyl-[acyl-carrier protein] → H2O + Trans-Tetradec-2-enoyl-[acyl-carrier protein]  (cytosol)
   Genes: WP_027191677.1

23. Enoyl-[acyl-carrier-protein] reductase (NADH) (n-C14:0), EC 2.3.1.-
   H+ + Nicotinamide adenine dinucleotide - reduced + Trans-Tetradec-2-enoyl-[acyl-carrier protein] → Myristoyl-ACP (n-C14:0ACP) + Nicotinamide adenine dinucleotide  (cytosol)
   Genes: WP_027189928.1

24. 3-oxoacyl-[acyl-carrier-protein] synthase (n-C16:0), EC 2.3.1.86
   H+ + Malonyl-[acyl-carrier protein] + Myristoyl-ACP (n-C14:0ACP) → 3-Oxohexadecanoyl-[acyl-carrier protein] + Acyl carrier protein + CO2  (cytosol)
   Genes: WP_027189458.1 or WP_027189461.1

25. 3-oxoacyl-[acyl-carrier-protein] reductase (n-C16:0), EC 2.3.1.86
   3-Oxohexadecanoyl-[acyl-carrier protein] + H+ + Nicotinamide adenine dinucleotide phosphate - reduced ⇌ R-3-hydroxypalmitoyl-[acyl-carrier protein] + Nicotinamide adenine dinucleotide phosphate  (cytosol)
   Genes: WP_027189460.1 or WP_027191605.1 or WP_027191694.1

26. 3-hydroxyacyl-[acyl-carrier-protein] dehydratase (n-C16:0), EC 4.2.1.59
   R-3-hydroxypalmitoyl-[acyl-carrier protein] → H2O + Trans-Hexadec-2-enoyl-[acyl-carrier protein]  (cytosol)
   Genes: WP_027191677.1

27. Enoyl-[acyl-carrier-protein] reductase (NADH) (n-C16:0), EC 1.3.1.9
   H+ + Nicotinamide adenine dinucleotide - reduced + Trans-Hexadec-2-enoyl-[acyl-carrier protein] → Nicotinamide adenine dinucleotide + Palmitoyl-ACP (n-C16:0ACP)  (cytosol)
   Genes: WP_027189928.1

28. 3-oxoacyl-[acyl-carrier-protein] synthase (n-C18:0), EC 2.3.1.41
   H+ + Malonyl-[acyl-carrier protein] + Palmitoyl-ACP (n-C16:0ACP) → 3-Oxooctadecanoyl-[acyl-carrier protein] + Acyl carrier protein + CO2  (cytosol)
   Genes: WP_027189458.1 or WP_027189461.1

29. 3-oxoacyl-[acyl-carrier-protein] reductase (n-C18:0), EC 1.1.1.100
   3-Oxooctadecanoyl-[acyl-carrier protein] + H+ + Nicotinamide adenine dinucleotide phosphate - reduced ⇌ (R)-3-Hydroxyoctadecanoyl-[acyl-carrier protein] + Nicotinamide adenine dinucleotide phosphate  (cytosol)
   Genes: WP_027189460.1 or WP_027191605.1 or WP_027191694.1

30. 3-hydroxyacyl-[acyl-carrier-protein] dehydratase (n-C18:0), EC 4.2.1.61
   (R)-3-Hydroxyoctadecanoyl-[acyl-carrier protein] → H2O + Trans-octadec-2-enoyl-[acyl-carrier protein]  (cytosol)
   Genes: WP_027191677.1

31. Enoyl-[acyl-carrier-protein] reductase (NADH) (n-C18:0), EC 1.3.1.9
   H+ + Nicotinamide adenine dinucleotide - reduced + Trans-octadec-2-enoyl-[acyl-carrier protein] → Nicotinamide adenine dinucleotide + Octadecanoyl-ACP (n-C18:0ACP)  (cytosol)
   Genes: WP_027189928.1

32. Enoyl-[acyl-carrier-protein] reductase (NADPH) (n-C18:0), EC 1.3.1.10
   H+ + Nicotinamide adenine dinucleotide phosphate - reduced + Trans-octadec-2-enoyl-[acyl-carrier protein] → Nicotinamide adenine dinucleotide phosphate + Octadecanoyl-ACP (n-C18:0ACP)  (cytosol)
   Genes: WP_027189928.1

33. Acyl-[acyl-carrier-protein] synthetase (n-C14:0), EC 6.2.1.20
   Acyl carrier protein + ATP + Tetradecanoate (n-C14:0) → AMP + Myristoyl-ACP (n-C14:0ACP) + Diphosphate  (cytosol)
   Genes: WP_027191619.1 or WP_051271948.1 or (WP_027189459.1 and WP_051271948.1)

34. Acyl-[acyl-carrier-protein] synthetase  (n-C14:1), EC 6.2.1.20
   Acyl carrier protein + ATP + Tetradecenoate (n-C14:1) → AMP + Diphosphate + Cis-tetradec-7-enoyl-[acyl-carrier protein] (n-C14:1)  (cytosol)
   Genes: WP_027191619.1 or WP_051271948.1 or (WP_027189459.1 and WP_051271948.1)

35. 3-oxoacyl-[acyl-carrier-protein] synthase (n-C16:1), EC 2.3.1.41
   H+ + Malonyl-[acyl-carrier protein] + Cis-tetradec-7-enoyl-[acyl-carrier protein] (n-C14:1) → 3-oxo-cis-palm-9-eoyl-[acyl-carrier protein] + Acyl carrier protein + CO2  (cytosol)
   Genes: WP_027189458.1 or WP_027189461.1

36. 3-oxoacyl-[acyl-carrier-protein] reductase (n-C16:1), EC 1.1.1.100
   3-oxo-cis-palm-9-eoyl-[acyl-carrier protein] + H+ + Nicotinamide adenine dinucleotide phosphate - reduced → (R)-3-hydroxy-cis-palm-9-eoyl-[acyl-carrier protein] + Nicotinamide adenine dinucleotide phosphate  (cytosol)
   Genes: WP_027189460.1 or WP_027191605.1 or WP_027191694.1

37. 3-hydroxyacyl-[acyl-carrier-protein] dehydratase (n-C16:1), EC 4.2.1.61
   (R)-3-hydroxy-cis-palm-9-eoyl-[acyl-carrier protein] → H2O + Trans-3-cis-9-palmitoleoyl-[acyl-carrier protein]  (cytosol)
   Genes: WP_027191677.1

38. Enoyl-[acyl-carrier-protein] reductase (NADH) (n-C16:1), EC 1.3.1.9
   H+ + Nicotinamide adenine dinucleotide - reduced + Trans-3-cis-9-palmitoleoyl-[acyl-carrier protein] → Cis-hexadec-9-enoyl-[acyl-carrier protein] (n-C16:1) + Nicotinamide adenine dinucleotide  (cytosol)
   Genes: WP_027189928.1

39. 3-oxoacyl-[acyl-carrier-protein] synthase (n-C18:1), EC 2.3.1.179
   H+ + Cis-hexadec-9-enoyl-[acyl-carrier protein] (n-C16:1) + Malonyl-[acyl-carrier protein] → 3-oxo-cis-vacc-11-enoyl-[acyl-carrier protein] + Acyl carrier protein + CO2  (cytosol)
   Genes: WP_027189458.1 or WP_027189461.1

40. 3-oxoacyl-[acyl-carrier-protein] reductase (n-C18:1), EC 1.1.1.100
   3-oxo-cis-vacc-11-enoyl-[acyl-carrier protein] + H+ + Nicotinamide adenine dinucleotide phosphate - reduced → (R)-3-hydroxy-cis-vacc-11-enoyl-[acyl-carrier protein] + Nicotinamide adenine dinucleotide phosphate  (cytosol)
   Genes: WP_027189460.1 or WP_027191605.1 or WP_027191694.1

41. 3-hydroxyacyl-[acyl-carrier-protein] dehydratase (n-C18:1), EC 4.2.1.61
   (R)-3-hydroxy-cis-vacc-11-enoyl-[acyl-carrier protein] → H2O + Trans-3-cis-11-vacceoyl-[acyl-carrier protein]  (cytosol)
   Genes: WP_027191677.1

42. Enoyl-[acyl-carrier-protein] reductase (NADH) (n-C18:1), EC 1.3.1.9
   H+ + Nicotinamide adenine dinucleotide - reduced + Trans-3-cis-11-vacceoyl-[acyl-carrier protein] → Nicotinamide adenine dinucleotide + Cis-octadec-11-enoyl-[acyl-carrier protein] (n-C18:1)  (cytosol)
   Genes: WP_027189928.1

43. Enoyl-[acyl-carrier-protein] reductase (NADPH) (n-C18:1), EC 1.3.1.10
   H+ + Nicotinamide adenine dinucleotide phosphate - reduced + Trans-3-cis-11-vacceoyl-[acyl-carrier protein] → Nicotinamide adenine dinucleotide phosphate + Cis-octadec-11-enoyl-[acyl-carrier protein] (n-C18:1)  (cytosol)
   Genes: WP_027189928.1

44. Acyl-[acyl-carrier-protein] synthetase  (n-C16:0), EC 6.2.1.20
   Acyl carrier protein + ATP + Hexadecanoate (n-C16:0) → AMP + Palmitoyl-ACP (n-C16:0ACP) + Diphosphate  (cytosol)
   Genes: WP_027191619.1 or WP_051271948.1 or (WP_027189459.1 and WP_051271948.1)

45. Acyl-[acyl-carrier-protein] synthetase  (n-C16:1)
   Acyl carrier protein + ATP + Hexadecenoate (n-C16:1) → AMP + Cis-hexadec-9-enoyl-[acyl-carrier protein] (n-C16:1) + Diphosphate  (cytosol)
   Genes: WP_027191619.1 or WP_051271948.1 or (WP_027189459.1 and WP_051271948.1)

46. Acyl-[acyl-carrier-protein] synthetase  (n-C18:1)
   Acyl carrier protein + ATP + Octadecenoate (n-C18:1) → AMP + Cis-octadec-11-enoyl-[acyl-carrier protein] (n-C18:1) + Diphosphate  (cytosol)
   Genes: WP_027191619.1 or WP_051271948.1 or (WP_027189459.1 and WP_051271948.1)

47. Acyl-[acyl-carrier-protein] synthetase  (n-C18:0), EC 6.2.1.20
   Acyl carrier protein + ATP + Octadecanoate (n-C18:0) → AMP + Octadecanoyl-ACP (n-C18:0ACP) + Diphosphate  (cytosol)
   Genes: WP_027191619.1 or (WP_027189459.1 and WP_051271948.1)

48. Acyl-[acyl-carrier-protein] synthetase  (n-C12:0), EC 6.2.1.
   Acyl carrier protein + ATP + Dodecanoate (n-C12:0) → AMP + Dodecanoyl-ACP (n-C12:0ACP) + Diphosphate  (cytosol)
   Genes: WP_027191619.1 or (WP_027189459.1 and WP_051271948.1)

49. Acyl-[acyl-carrier-protein] synthetase  (n-C10:0), EC 6.2.1.20
   Acyl carrier protein + ATP + Decanoate (n-C10:0) → AMP + Decanoyl-ACP (n-C10:0ACP) + Diphosphate  (cytosol)
   Genes: WP_027191619.1 or (WP_027189459.1 and WP_051271948.1)

50. Fatty-acyl-ACP hydrolase, EC 3.1.2.21
   Decanoyl-ACP (n-C10:0ACP) + H2O → Acyl carrier protein + Decanoate (n-C10:0) + H+  (cytosol)

51. Acyl-[acyl-carrier-protein] synthetase  (n-C8:0), EC 6.2.1.
   Acyl carrier protein + ATP + Octanoate (n-C8:0) → AMP + Octanoyl-ACP (n-C8:0ACP) + Diphosphate  (cytosol)
   Genes: WP_027191619.1 or (WP_027189459.1 and WP_051271948.1)

52. Fatty-acyl-ACP hydrolase, EC 3.1.2.21
   H2O + Octanoyl-ACP (n-C8:0ACP) → Acyl carrier protein + H+ + Octanoate (n-C8:0)  (cytosol)

53. Enoyl-[acyl-carrier-protein] reductase (NADPH) (n-C16:1), EC 1.3.1.10
   H+ + Nicotinamide adenine dinucleotide phosphate - reduced + Trans-3-cis-9-palmitoleoyl-[acyl-carrier protein] → Cis-hexadec-9-enoyl-[acyl-carrier protein] (n-C16:1) + Nicotinamide adenine dinucleotide phosphate  (cytosol)
   Genes: WP_027189928.1

54. Enoyl-[acyl-carrier-protein] reductase (NADPH) (n-C16:0), EC 1.3.1.10
   H+ + Nicotinamide adenine dinucleotide phosphate - reduced + Trans-Hexadec-2-enoyl-[acyl-carrier protein] → Nicotinamide adenine dinucleotide phosphate + Palmitoyl-ACP (n-C16:0ACP)  (cytosol)
   Genes: WP_027189928.1

55. Enoyl-[acyl-carrier-protein] reductase (NADPH) (n-C14:0), EC 2.3.1.86
   H+ + Nicotinamide adenine dinucleotide phosphate - reduced + Trans-Tetradec-2-enoyl-[acyl-carrier protein] → Myristoyl-ACP (n-C14:0ACP) + Nicotinamide adenine dinucleotide phosphate  (cytosol)
   Genes: WP_027189928.1

56. Enoyl-[acyl-carrier-protein] reductase (NADPH) (n-C12:0), EC 2.3.1.86
   H+ + Nicotinamide adenine dinucleotide phosphate - reduced + Trans-Dodec-2-enoyl-[acyl-carrier protein] → Dodecanoyl-ACP (n-C12:0ACP) + Nicotinamide adenine dinucleotide phosphate  (cytosol)
   Genes: WP_027189928.1

57. Enoyl-[acyl-carrier-protein] reductase (NADPH) (n-C10:0), EC 2.3.1.86
   H+ + Nicotinamide adenine dinucleotide phosphate - reduced + Trans-Dec-2-enoyl-[acyl-carrier protein] → Decanoyl-ACP (n-C10:0ACP) + Nicotinamide adenine dinucleotide phosphate  (cytosol)
   Genes: WP_027189928.1

58. Trans-2-decenoyl-ACP isomerase
   Trans-Dec-2-enoyl-[acyl-carrier protein] ⇌ Cis-dec-3-enoyl-[acyl-carrier protein] (n-C10:1)  (cytosol)
   Genes: WP_027191677.1

59. 3-oxoacyl-[acyl-carrier-protein] synthase (n-C12:1), EC 2.3.1.41
   Cis-dec-3-enoyl-[acyl-carrier protein] (n-C10:1) + H+ + Malonyl-[acyl-carrier protein] → 3-oxo-cis-dodec-5-enoyl-[acyl-carrier protein] + Acyl carrier protein + CO2  (cytosol)
   Genes: WP_027189458.1 or WP_027189461.1

60. 3-oxoacyl-[acyl-carrier-protein] reductase (n-C12:1), EC 1.1.1.100
   3-oxo-cis-dodec-5-enoyl-[acyl-carrier protein] + H+ + Nicotinamide adenine dinucleotide phosphate - reduced → (R)-3-hydroxy-cis-dodec-5-enoyl-[acyl-carrier protein] + Nicotinamide adenine dinucleotide phosphate  (cytosol)
   Genes: WP_027189460.1 or WP_027191605.1 or WP_027191694.1

61. 3-hydroxyacyl-[acyl-carrier-protein] dehydratase (n-C12:1), EC 4.2.1.61
   (R)-3-hydroxy-cis-dodec-5-enoyl-[acyl-carrier protein] → H2O + Trans-3-cis-5-dodecenoyl-[acyl-carrier protein]  (cytosol)
   Genes: WP_027191677.1

62. Enoyl-[acyl-carrier-protein] reductase (NADH) (n-C12:1), EC 1.3.1.9
   H+ + Nicotinamide adenine dinucleotide - reduced + Trans-3-cis-5-dodecenoyl-[acyl-carrier protein] → Cis-dodec-5-enoyl-[acyl-carrier protein] (n-C12:1) + Nicotinamide adenine dinucleotide  (cytosol)
   Genes: WP_027189928.1

63. 3-oxoacyl-[acyl-carrier-protein] synthase (n-C14:1), EC 2.3.1.41
   Cis-dodec-5-enoyl-[acyl-carrier protein] (n-C12:1) + H+ + Malonyl-[acyl-carrier protein] → 3-oxo-cis-myristol-7-eoyl-[acyl-carrier protein] + Acyl carrier protein + CO2  (cytosol)
   Genes: WP_027189458.1 or WP_027189461.1

64. 3-oxoacyl-[acyl-carrier-protein] reductase (n-C14:1), EC 1.1.1.100
   3-oxo-cis-myristol-7-eoyl-[acyl-carrier protein] + H+ + Nicotinamide adenine dinucleotide phosphate - reduced → (R)-3-hydroxy-cis-myristol-7-eoyl-[acyl-carrier protein] + Nicotinamide adenine dinucleotide phosphate  (cytosol)
   Genes: WP_027189460.1 or WP_027191605.1 or WP_027191694.1

65. 3-hydroxyacyl-[acyl-carrier-protein] dehydratase (n-C14:1), EC 4.2.1.61
   (R)-3-hydroxy-cis-myristol-7-eoyl-[acyl-carrier protein] → H2O + Trans-3-cis-7-myristoleoyl-[acyl-carrier protein]  (cytosol)
   Genes: WP_027191677.1

66. Enoyl-[acyl-carrier-protein] reductase (NADH) (n-C14:1), EC 1.3.1.9
   H+ + Nicotinamide adenine dinucleotide - reduced + Trans-3-cis-7-myristoleoyl-[acyl-carrier protein] → Nicotinamide adenine dinucleotide + Cis-tetradec-7-enoyl-[acyl-carrier protein] (n-C14:1)  (cytosol)
   Genes: WP_027189928.1

67. Enoyl-[acyl-carrier-protein] reductase (NADPH) (n-C14:1), EC 1.3.1.10
   H+ + Nicotinamide adenine dinucleotide phosphate - reduced + Trans-3-cis-7-myristoleoyl-[acyl-carrier protein] → Nicotinamide adenine dinucleotide phosphate + Cis-tetradec-7-enoyl-[acyl-carrier protein] (n-C14:1)  (cytosol)
   Genes: WP_027189928.1

68. Enoyl-[acyl-carrier-protein] reductase (NADPH) (n-C12:1), EC 1.3.1.10
   H+ + Nicotinamide adenine dinucleotide phosphate - reduced + Trans-3-cis-5-dodecenoyl-[acyl-carrier protein] → Cis-dodec-5-enoyl-[acyl-carrier protein] (n-C12:1) + Nicotinamide adenine dinucleotide phosphate  (cytosol)
   Genes: WP_027189928.1

69. Enoyl-[acyl-carrier-protein] reductase (NADPH) (n-C8:0), EC 2.3.1.86
   H+ + Nicotinamide adenine dinucleotide phosphate - reduced + Trans-Oct-2-enoyl-[acyl-carrier protein] → Nicotinamide adenine dinucleotide phosphate + Octanoyl-ACP (n-C8:0ACP)  (cytosol)
   Genes: WP_027189928.1

70. Enoyl-[acyl-carrier-protein] reductase (NADPH) (n-C6:0), EC 2.3.1.86
   H+ + Nicotinamide adenine dinucleotide phosphate - reduced + Trans-Hex-2-enoyl-[acyl-carrier protein] → Hexanoyl-ACP (n-C6:0ACP) + Nicotinamide adenine dinucleotide phosphate  (cytosol)
   Genes: WP_027189928.1

71. Enoyl-[acyl-carrier-protein] reductase (NADPH) (n-C4:0), EC 2.3.1.86
   But-2-enoyl-[acyl-carrier protein] + H+ + Nicotinamide adenine dinucleotide phosphate - reduced → Butyryl-ACP (n-C4:0ACP) + Nicotinamide adenine dinucleotide phosphate  (cytosol)
   Genes: WP_027189928.1

72. D-alanine-D-alanine ligase (reversible), EC 6.3.2.4
   2 D-Alanine + ATP ⇌ ADP + D-Alanyl-D-alanine + H+ + Phosphate  (cytosol)
   Genes: WP_027190691.1

73. UDP-N-acetylmuramoyl-L-alanyl-D-glutamyl-meso-2,6-diaminopimeloyl-D-alanyl-D-alanine synthetase, EC 6.3.2.10
   D-Alanyl-D-alanine + ATP + UDP-N-acetylmuramoyl-L-alanyl-D-gamma-glutamyl-meso-2,6-diaminopimelate → ADP + H+ + Phosphate + UDP-N-acetylmuramoyl-L-alanyl-D-glutamyl-meso-2,6-diaminopimeloyl-D-alanyl-D-alanine  (cytosol)
   Genes: WP_027189445.1

74. Phospho-N-acetylmuramoyl-pentapeptide-transferase (meso-2,6-diaminopimelate), EC 2.7.8.13
   Undecaprenyl phosphate + UDP-N-acetylmuramoyl-L-alanyl-D-glutamyl-meso-2,6-diaminopimeloyl-D-alanyl-D-alanine → Undecaprenyl-diphospho-N-acetylmuramoyl-L-alanyl-D-glutamyl-meso-2,6-diaminopimeloyl-D-alanyl-D-alanine + UMP  (cytosol)
   Genes: WP_027189446.1

75. UDP-N-acetylglucosamine-N-acetylmuramyl-(pentapeptide)pyrophosphoryl-undecaprenol N-acetylglucosamine transferase, EC 2.4.1.227
   UDP-N-acetyl-D-glucosamine + Undecaprenyl-diphospho-N-acetylmuramoyl-L-alanyl-D-glutamyl-meso-2,6-diaminopimeloyl-D-alanyl-D-alanine → H+ + Undecaprenyl-diphospho-N-acetylmuramoyl-(N-acetylglucosamine)-L-ala-D-glu-meso-2,6-diaminopimeloyl-D-ala-D-ala + UDP  (cytosol)
   Genes: WP_027189449.1

76. Ethanolamine ammonia-lyase, EC 4.3.1.7
   Ethanolamine → Acetaldehyde + Ammonium  (cytosol)

77. Fatty-acid-CoA thioesterase (tetradecanoate), EC 3.1.2.2
   H2O + Tetradecanoyl-CoA (n-C14:0CoA) → Coenzyme A + H+ + Tetradecanoate (n-C14:0)  (cytosol)
   Genes: WP_043645282.1

78. Fatty-acid-CoA thioesterase (hexadecanoate), EC 3.1.2.22
   H2O + Palmitoyl-CoA (n-C16:0CoA) → Coenzyme A + H+ + Hexadecanoate (n-C16:0)  (cytosol)
   Genes: WP_043645282.1

79. Fatty-acid-CoA thioesterase (octadecenoate)
   H2O + Octadecenoyl-CoA (n-C18:1CoA) → Coenzyme A + H+ + Octadecenoate (n-C18:1)  (cytosol)

80. Fatty-acid-CoA ligase (tetradecenoate transport via vectoral Co-A coupling)
   ATP [cytosol] + Coenzyme A [cytosol] + H+ [periplasm] + Tetradecenoate (n-C14:1) [periplasm] → AMP [cytosol] + H+ [cytosol] + Diphosphate [cytosol] + Tetradecenoyl-CoA (n-C14:1CoA) [cytosol]

81. Fatty-acid-CoA thioesterase (tetradecenoate)
   H2O + Tetradecenoyl-CoA (n-C14:1CoA) → Coenzyme A + H+ + Tetradecenoate (n-C14:1)  (cytosol)

82. Fatty-acid-CoA ligase (hexadecenoate transport via vectoral Co-A coupling)
   ATP [cytosol] + Coenzyme A [cytosol] + H+ [periplasm] + Hexadecenoate (n-C16:1) [periplasm] → AMP [cytosol] + H+ [cytosol] + Hexadecenoyl-CoA (n-C16:1CoA) [cytosol] + Diphosphate [cytosol]

83. Fatty-acid-CoA thioesterase (hexadecenoate)
   H2O + Hexadecenoyl-CoA (n-C16:1CoA) → Coenzyme A + H+ + Hexadecenoate (n-C16:1)  (cytosol)
   Genes: WP_043645282.1

84. Glucosamine-1-phosphate N-acetyltransferase, EC 2.3.1.157
   Acetyl-CoA + D-Glucosamine 1-phosphate → N-Acetyl-D-glucosamine 1-phosphate + Coenzyme A + H+  (cytosol)
   Genes: WP_027192450.1 or WP_084502641.1 or WP_084502673.1

85. UDP-N-acetylglucosamine diphosphorylase, EC 2.7.7.23
   N-Acetyl-D-glucosamine 1-phosphate + H+ + UTP → Diphosphate + UDP-N-acetyl-D-glucosamine  (cytosol)
   Genes: WP_027192450.1 or WP_084502641.1 or WP_084502673.1

86. UDP-N-acetylglucosamine 1-carboxyvinyltransferase, EC 2.5.1.7
   Phosphoenolpyruvate + UDP-N-acetyl-D-glucosamine → Phosphate + UDP-N-acetyl-3-O-(1-carboxyvinyl)-D-glucosamine  (cytosol)
   Genes: WP_027191988.1

87. UDP-N-acetylenolpyruvoylglucosamine reductase, EC 1.3.1.98
   H+ + Nicotinamide adenine dinucleotide phosphate - reduced + UDP-N-acetyl-3-O-(1-carboxyvinyl)-D-glucosamine → Nicotinamide adenine dinucleotide phosphate + UDP-N-acetylmuramate  (cytosol)
   Genes: WP_027189451.1

88. UDP-N-acetylmuramoyl-L-alanine synthetase, EC 6.3.2.8
   L-Alanine + ATP + UDP-N-acetylmuramate → ADP + H+ + Phosphate + UDP-N-acetylmuramoyl-L-alanine  (cytosol)
   Genes: WP_027189450.1

89. UDP-N-acetylmuramoyl-L-alanyl-D-glutamate synthetase, EC 6.3.2.9
   ATP + D-Glutamate + UDP-N-acetylmuramoyl-L-alanine → ADP + H+ + Phosphate + UDP-N-acetylmuramoyl-L-alanyl-D-glutamate  (cytosol)
   Genes: WP_027189447.1

90. UDP-N-acetylmuramoyl-L-alanyl-D-glutamyl-meso-2,6-diaminopimelate synthetase, EC 6.3.2.13
   Meso-2,6-Diaminoheptanedioate + ATP + UDP-N-acetylmuramoyl-L-alanyl-D-glutamate → ADP + H+ + Phosphate + UDP-N-acetylmuramoyl-L-alanyl-D-gamma-glutamyl-meso-2,6-diaminopimelate  (cytosol)
   Genes: WP_027189444.1

91. Alpha-D-glucose cytidylyltransferase, EC 2.7.7.33
   CTP + D-Glucose 1-phosphate + H+ ⇌ Diphosphate + CDP-glucose  (cytosol)

92. CDP glucose 4 6 dehydratase, EC 4.2.1.45
   CDP-glucose → H2O + CDP-4-dehydro-6-deoxy-D-glucose  (cytosol)

93. CDP 4 dehydro 6 deoxyglucose reductase
   H+ + Nicotinamide adenine dinucleotide - reduced + CDP-4-dehydro-6-deoxy-D-glucose → H2O + Nicotinamide adenine dinucleotide + CDP-4-dehydro-3-6-dideoxy-D-glucose  (cytosol)

94. CDP abequose synthase
   H+ + Nicotinamide adenine dinucleotide - reduced + CDP-4-dehydro-3-6-dideoxy-D-glucose → Nicotinamide adenine dinucleotide + CDP-abequose  (cytosol)

95. Abequosyl transferase
   CDP-abequose + Undecaprenyl diphosphate galactose-rhamnose-mannose → CDP + H+ + Undecaprenyl diphosphate galactose-rhamnose-mannose-abequose  (cytosol)

96. O-antigen Acetyl-Transferase
   Acetyl-CoA + Undecaprenyl diphosphate galactose-rhamnose-mannose-abequose → Coenzyme A + Undecaprenyl diphosphate galactose-rhamnose-mannose-abequose-acetyl  (cytosol)

97. Glucose-1-phosphate thymidylyltransferase, EC 2.7.7.24
   DTTP + D-Glucose 1-phosphate + H+ → DTDPglucose + Diphosphate  (cytosol)
   Genes: WP_027189777.1 or WP_027192602.1

98. DTDPglucose 4,6-dehydratase, EC 4.2.1.46
   DTDPglucose → DTDP-4-dehydro-6-deoxy-D-glucose + H2O  (cytosol)
   Genes: WP_027192534.1 or WP_027192582.1 or WP_051271484.1

99. DTDP-4-dehydrorhamnose 3,5-epimerase, EC 5.1.3.13
   DTDP-4-dehydro-6-deoxy-D-glucose → DTDP-4-dehydro-6-deoxy-L-mannose  (cytosol)
   Genes: WP_027191633.1

100. DTDP-4-dehydrorhamnose reductase, EC 1.1.1.133
   DTDP-4-dehydro-6-deoxy-L-mannose + H+ + Nicotinamide adenine dinucleotide phosphate - reduced → DTDP-L-rhamnose + Nicotinamide adenine dinucleotide phosphate  (cytosol)
   Genes: WP_027192587.1 or WP_043646985.1

101. Rhamnosyl transferase
   DTDP-L-rhamnose + Undecaprenyl diphosphate galactose → DTDP + H+ + Undecaprenyl diphosphate galactose-rhamnose  (cytosol)

102. Mannosyl transferase
   GDP-D-mannose + Undecaprenyl diphosphate galactose-rhamnose → GDP + H+ + Undecaprenyl diphosphate galactose-rhamnose-mannose  (cytosol)

103. UTP-glucose-1-phosphate uridylyltransferase (irreversible), EC 2.7.7.9
   D-Glucose 1-phosphate + H+ + UTP → Diphosphate + UDPglucose  (cytosol)
   Genes: WP_027190132.1 or WP_051272559.1

104. UDPglucose 6-dehydrogenase, EC 1.1.1.22
   H2O + 2 Nicotinamide adenine dinucleotide + UDPglucose → 3 H+ + 2 Nicotinamide adenine dinucleotide - reduced + UDP-D-glucuronate  (cytosol)
   Genes: WP_027190000.1

105. Glutamine-fructose-6-phosphate transaminase, EC 2.6.1.16
   D-Fructose 6-phosphate + L-Glutamine → D-Glucosamine 6-phosphate + L-Glutamate  (cytosol)
   Genes: WP_027189414.1

106. Phosphoglucosamine mutase, EC 5.4.2.10
   D-Glucosamine 1-phosphate ⇌ D-Glucosamine 6-phosphate  (cytosol)
   Genes: WP_027190133.1 or WP_027190845.1

107. Glutamate racemase, EC 5.1.1.3
   D-Glutamate ⇌ L-Glutamate  (cytosol)
   Genes: WP_027190224.1

108. Mannose-1-phosphate guanylyltransferase (GDP), EC 2.7.7.22
   GDP + H+ + D-Mannose 1-phosphate → GDP-D-mannose + Phosphate  (cytosol)
   Genes: WP_051272414.1 or WP_051272450.1 or WP_084502641.1

109. GDP-mannose mannosyl hydrolase
   GDP-D-mannose + H2O → GDP + H+ + D-Mannose  (cytosol)

110. Murein D,D-carboxypeptidase (murein5px4p) (periplasm), EC 3.4.16.4
   H2O + Two disacharide linked murein units, pentapeptide crosslinked tetrapeptide (A2pm->D-ala) (middle of chain) → D-Alanine + Two disacharide linked murein units, tetrapeptide corsslinked tetrapeptide (A2pm->D-ala) (middle of chain)  (extracellular space)
   Genes: WP_051271851.1

111. Murein D,D-carboxypeptidase (murein5px4px4p) (periplasm), EC 3.4.16.4
   H2O + Three disacharide linked murein units (pentapeptide crosslinked tetrapeptide (A2pm->D-ala) tetrapeptide corsslinked tetrapeptide (A2pm->D-ala)) (middle of chain) → D-Alanine + Three disacharide linked murein units (tetrapeptide crosslinked tetrapeptide (A2pm->D-ala) & tetrapeptide corsslinked tetrapeptide (A2pm->D-ala)) (middle of chain)  (extracellular space)
   Genes: WP_051271851.1

112. Murein D,D-carboxypeptidase (murein5p5p) (periplasm), EC 3.4.16.4
   H2O + Two linked disacharide pentapeptide murein units (uncrosslinked, middle of chain) → D-Alanine + Two linked disacharide pentapeptide and tetrapeptide murein units (uncrosslinked, middle of chain)  (extracellular space)
   Genes: WP_051271851.1

113. Murein D,D-carboxypeptidase (murein5p4p) (periplasm), EC 3.4.16.4
   H2O + Two linked disacharide pentapeptide and tetrapeptide murein units (uncrosslinked, middle of chain) → D-Alanine + Two linked disacharide tetrapeptide murein units (uncrosslinked, middle of chain)  (extracellular space)
   Genes: WP_051271851.1

114. Murein D,D-carboxypeptidase (murein5p3p) (periplasm), EC 3.4.16.4
   H2O + Two linked disacharide pentapeptide and tripeptide murein units (uncrosslinked, middle of chain) → D-Alanine + Two linked disacharide tetrapeptide and tripeptide murein units (uncrosslinked, middle of chain)  (extracellular space)
   Genes: WP_051271851.1

115. Undecaprenyl-diphosphatase
   H2O + Undecaprenyl diphosphate → H+ + Phosphate + Undecaprenyl phosphate  (cytosol)
   Genes: WP_027190853.1

116. Undecaprenol-phosphate galactosephosphotransferase
   2 H+ + Undecaprenyl phosphate + UDPgalactose → UMP + Undecaprenyl diphosphate galactose  (cytosol)

Genes: WP_027191677.1, WP_027189460.1, WP_027191605.1, WP_027191694.1, WP_027189458.1, WP_027189461.1, WP_027191619.1, WP_051271948.1, WP_027189459.1, WP_027190691.1, WP_027189928.1, WP_043645282.1, WP_027192450.1, WP_084502641.1, WP_084502673.1, WP_027189777.1, WP_027192602.1, WP_027190132.1, WP_051272559.1, WP_027189414.1, WP_027190224.1, WP_051272414.1, WP_051272450.1, WP_051271851.1, WP_027189446.1, WP_027190133.1, WP_027190845.1, WP_027191633.1, WP_027192587.1, WP_043646985.1, WP_027192534.1, WP_027192582.1, WP_051271484.1, WP_027189444.1, WP_027191988.1, WP_027189449.1, WP_027189447.1, WP_027189450.1, WP_027189451.1, WP_027190853.1, WP_027190000.1, WP_027189445.1

Subsystem: Cell Envelope Biosynthesis